Organism: Quercus lobata
Source: MapMan bin assignment (PLAZA 5.0)

Genes assigned to this bin (1):
- LOC115989037 (HSP20-like chaperones superfamily protein)

MapMan bin: Protein homeostasis > protein quality control > smallHsp holdase chaperone activities > class-C-III protein
Identifier: 19.1.8.3
Parent bin: Protein homeostasis > protein quality control > smallHsp holdase chaperone activities
